Base excision repair - Halopseudomonas sp. SMJS2
KEGG pathway hasm03410
Organism: Halopseudomonas sp. SMJS2 (Prokaryotes > Bacteria > other Gammaproteobacteria > Halopseudomonas)
Derived from the reference map by orthology, which does not show that the pathway is active here.
Class: Genetic Information Processing > Replication and repair

[Genes]
- nth (QAO71_09530): (GenBank) endonuclease III [K10773; EC 3.2.2.-, 4.2.99.18]
- mutM (QAO71_15930): (GenBank) bifunctional DNA-formamidopyrimidine glycosylase/DNA-(apurinic or apyrimidinic site) lyase [K10563; EC 3.2.2.23, 4.2.99.18]
- xthA (QAO71_08140): (GenBank) exodeoxyribonuclease III [K01142; EC 3.1.11.2]
- QAO71_16165: exodeoxyribonuclease III [K01142; EC 3.1.11.2]
- polA (QAO71_00230): (GenBank) DNA polymerase I [K02335; EC 2.7.7.7]
- recJ (QAO71_03710): (GenBank) single-stranded-DNA-specific exonuclease RecJ [K07462; EC 3.1.-.-]
